tRNA modification in Marivivens LCG002

Genome GCF_030264275.1 (Alphaproteobacteria); 34 of 67 orthologous groups present.

- DusA, tRNA-dihydrouridine synthase (COG0042; EC 1.3.1.91): QQG91_RS06730 (WP_285772198.1, 331 aa), QQG91_RS07840 (WP_285769671.1, 339 aa)
- MiaA, tRNA A37 N6-isopentenylltransferase MiaA (COG0324; EC 2.5.1.75): QQG91_RS06920 (WP_285772234.1, 291 aa)
- MiaB, tRNA A37 methylthiotransferase MiaB (COG0621; EC 2.8.4.3): QQG91_RS01650 (WP_285771247.1, 436 aa), QQG91_RS02840 (WP_285771472.1, 456 aa), QQG91_RS13625 (WP_285770760.1, 420 aa)
- TsaB, tRNA A37 threonylcarbamoyladenosine modification protein TsaB (COG1214): QQG91_RS11020 (WP_285770279.1, 198 aa)
- TsaC, tRNA A37 threonylcarbamoyladenosine synthetase subunit TsaC/SUA5/YrdC (COG0009; EC 2.7.7.87): QQG91_RS12905 (WP_285770634.1, 318 aa)
- TsaD, tRNA A37 threonylcarbamoyltransferase TsaD (COG0533; EC 2.3.1.234): QQG91_RS14315 (WP_285770896.1, 364 aa)
- TsaE, tRNA A37 threonylcarbamoyladenosine biosynthesis protein TsaE (COG0802): QQG91_RS14255 (WP_285770884.1, 154 aa)
- TrmB, tRNA G46 N7-methylase TrmB (COG0220; EC 2.1.1.33): QQG91_RS01690 (WP_285771255.1, 237 aa)
- TrmD, tRNA G37 N-methylase TrmD (COG0336; EC 2.1.1.228): QQG91_RS12490 (WP_285770555.1, 265 aa)
- MnmA, tRNA U34 2-thiouridine synthase MnmA/TrmU, contains the PP-loop ATPase domain (COG0482; EC 2.8.1.13): QQG91_RS06245 (WP_285772108.1, 379 aa)
- MnmC, tRNA U34 5-methylaminomethyl-2-thiouridine-forming methyltransferase MnmC (COG4121; EC 2.1.1.61): QQG91_RS00675 (WP_285771062.1, 224 aa)
- MnmE, tRNA U34 5-carboxymethylaminomethyl modifying GTPase MnmE/TrmE (COG0486): QQG91_RS14160 (WP_285770865.1, 426 aa)
- MnmG, tRNA U34 5-carboxymethylaminomethyl modifying enzyme MnmG/GidA (COG0445): QQG91_RS14155 (WP_285770864.1, 625 aa)
- PcnB, tRNA nucleotidyltransferase/poly(A) polymerase (COG0617; EC 2.7.7.72): QQG91_RS14070 (WP_285770847.1, 362 aa)
- QueA, S-adenosylmethionine:tRNA-ribosyltransferase-isomerase (queuine synthetase) (COG0809; EC 2.4.99.17): QQG91_RS05050 (WP_285771883.1, 350 aa)
- QueG, Epoxyqueuosine reductase QueG (queuosine biosynthesis) (COG1600; EC 1.17.99.6): QQG91_RS13750 (WP_285770785.1, 341 aa)
- SelU, tRNA 2-selenouridine synthase SelU, contains rhodanese domain (COG2603; EC 2.5.1.-): QQG91_RS00255 (WP_285770982.1, 350 aa)
- SpoU, tRNA G18 (ribose-2'-O)-methylase SpoU (COG0566; EC 2.1.1.34): QQG91_RS04035 (WP_285771698.1, 259 aa)
- TadA, tRNA(Arg) A34 adenosine deaminase TadA (COG0590; EC 3.5.4.33): QQG91_RS03490 (WP_285771598.1, 149 aa)
- RluF, tRNA(Tyr)-35 pseudouridylate synthase RluF (COG1187): QQG91_RS03485 (WP_285771597.1, 318 aa), QQG91_RS04355 (WP_285771758.1, 208 aa), QQG91_RS15230 (WP_285772404.1, 244 aa)
- Tgt, Queuine/archaeosine tRNA-ribosyltransferase (COG0343; EC 2.4.2.29): QQG91_RS04925 (WP_285771863.1, 375 aa)
- TilS, tRNA(Ile)-lysidine synthase TilS/MesJ or tRNA-C32 2-thiocytidine synthase TtcA (COG0037; EC 6.3.4.19;EC 2.8.1.-): QQG91_RS11650 (WP_285770395.1, 406 aa), QQG91_RS12340 (WP_285770526.1, 288 aa)
- Trm4, tRNA-C34 or C48 C5-methylase Trm4/Trm9 (COG0144; EC:2.1.1.229;EC 2.1.1.-): QQG91_RS06080 (WP_285772077.1, 385 aa), QQG91_RS13290 (WP_285770697.1, 424 aa), QQG91_RS15100 (WP_285772382.1, 430 aa)
- Trm7, tRNA-C32/G34 (ribose-2'-O)-methylase Trm7 (COG0293; EC 2.1.1.205): QQG91_RS06130 (WP_285772087.1, 261 aa)
- TrmA, tRNA/tmRNA/rRNA uracil-C5-methylase, TrmA/RlmC/RlmD family (COG2265; EC 2.1.1.35;EC 2.1.1.189;EC 2.1.1.190): QQG91_RS14065 (WP_285770846.1, 399 aa)
- TrmFO, Folate-dependent tRNA-U54 methylase TrmFO/GidA (COG1206; EC 2.1.1.74): QQG91_RS06150 (WP_285772091.1, 448 aa)
- TrmJ, tRNA-C32,U32 (ribose-2'-O)-methylase TrmJ or a related methyltransferase (COG0565; EC 2.1.1.200): QQG91_RS06485 (WP_285772153.1, 246 aa)
- Dcm, tRNA-C38 C5-methylase DNMT2/TRDMT1 (COG0270; EC 2.1.1.204): QQG91_RS11435 (WP_285770356.1, 420 aa)
- CmoM, tRNA-U34 5-carboxymethoxyuridine methylase CmoM (COG2227; EC:2.1.1.-): QQG91_RS07965 (WP_285769696.1, 197 aa), QQG91_RS14010 (WP_285770835.1, 248 aa)
- TapT, tRNA-U47 aminocarboxypropyltransferase TapT (COG1187; EC:2.5.1.25): QQG91_RS03485 (WP_285771597.1, 318 aa), QQG91_RS04355 (WP_285771758.1, 208 aa), QQG91_RS15230 (WP_285772404.1, 244 aa)
- TrmN6, tRNA1(Val) A37 N6-methylase TrmN6 (COG4123; EC 2.1.1.223): QQG91_RS12985 (WP_285770649.1, 250 aa)
- Trm14, tRNA-G6 N2-methylase Trm14 (COG0116; EC 2.1.1.256): QQG91_RS14395 (WP_285770910.1, 369 aa)
- TruA, tRNA-U38,U39,U40 pseudouridine synthase TruA (COG0101; EC 5.4.99.12): QQG91_RS11775 (WP_285770418.1, 257 aa)
- TruB, tRNA-U55 pseudouridine synthase TruB (COG0130; EC 5.4.99.25): QQG91_RS13315 (WP_285770702.1, 302 aa)
Not found in this genome: MiaE (COG4445), TcdA (COG1179), Bud32 (COG3642), Pcc1 (COG2892), Trm11 (COG1041), QueC (COG0603), QueD (COG0720), QueE (COG0602), QueFC (COG0780), CCA1 (COG1746), Cgi121 (COG1617), Gcd14 (COG2519), Pus10 (COG1258), SEN2 (COG1676), Tan1 (COG1818), Thg1 (COG4021), TiaS (COG1571), TmcA (COG1444), TmcAL (COG1323), Trl1 (COG5324), Trm5 (COG2520), CmoB (COG0500), TrmK (COG2384), TrmL (COG0219), TrmO (COG1720), TrmR (COG4122), TrmY (COG1901), Trm1 (COG1867), Trm10 (COG2419), TruD (COG0585), Tyw1 (COG0731), Tyw3 (COG1590),  (COG2117)
